Urea cycle in Vespula vulgaris

Class: Nitrogen metabolism. Proteins placed by automatic annotation (unreviewed entries).

Sub-pathway: (N(omega)-L-arginino)succinate from L-aspartate and L-citrulline
Step 1 of 1: argininosuccinate synthase (EC 6.3.4.5). Genes: HZH66_008724 (A0A834JSQ6)
  L-citrulline + L-aspartate + ATP = 2-(N(omega)-L-arginino)succinate + AMP + diphosphate + H(+) [RHEA:10932]

Sub-pathway: L-ornithine and urea from L-arginine
Step 1 of 1: arginase (EC 3.5.3.1). Genes: HZH66_002266 (A0A834KMU4)
  L-arginine + H2O = urea + L-ornithine [RHEA:20569]
